Gut microbiome atlas model msp_0918: Purine metabolism
Organism: unclassified Prevotella (metagenomic species pangenome msp_0918)
60 reactions.
The model file names no subsystems; reactions are grouped by the subsystem or pathway that their identifiers have in BiGG, VMH, KEGG or MetaCyc, so a group may be only a fragment of its pathway.

1. ATP phosphohydrolase (protein-secreting) (rxn00062), EC 3.6.1.3, 3.6.1.5, 3.6.1.8, 3.6.1.15, 3.6.3.1, 3.6.3.2, 3.6.3.3, 3.6.3.4, 3.6.3.5, 3.6.3.6, 3.6.3.7, 3.6.3.8, 3.6.3.9, 3.6.3.10, 3.6.3.11, 3.6.3.12, 3.6.3.14, 3.6.3.15, 3.6.3.16, 3.6.3.17, 3.6.3.18, 3.6.3.19, 3.6.3.20, 3.6.3.21, 3.6.3.22, 3.6.3.23, 3.6.3.24, 3.6.3.25, 3.6.3.26, 3.6.3.27, 3.6.3.28, 3.6.3.29, 3.6.3.30, 3.6.3.31, 3.6.3.32, 3.6.3.33, 3.6.3.34, 3.6.3.35, 3.6.3.36, 3.6.3.37, 3.6.3.38, 3.6.3.39, 3.6.3.40, 3.6.3.41, 3.6.3.42, 3.6.3.43, 3.6.3.44, 3.6.3.46, 3.6.3.47, 3.6.3.48, 3.6.3.49, 3.6.3.50, 3.6.3.51, 3.6.3.52, 3.6.3.53, 3.6.4.1, 3.6.4.2, 3.6.4.3, 3.6.4.4, 3.6.4.5, 3.6.4.6, 3.6.4.7, 3.6.4.8, 3.6.4.9, 3.6.4.10, 3.6.4.11, 3.6.1.-
   H2O + ATP → ADP + Phosphate + H+  (cytosol)

2. ATP pyrophosphate-lyase (cyclizing) (rxn00065), EC 4.6.1.1
   ATP → PPi + cAMP  (cytosol)

3. ATP:AMP phosphotransferase (rxn00097), EC 2.7.4.3
   ATP + AMP ⇌ 2 ADP  (cytosol)

4. AMP phosphoribohydrolase (rxn00131), EC 3.2.2.4
   H2O + AMP ⇌ ribose-5-phosphate + Adenine  (cytosol)

5. AMP:pyrophosphate phosphoribosyltransferase (rxn00139), EC 2.4.2.7, 2.4.2.8
   PRPP + Adenine → PPi + AMP  (cytosol)

6. Adenosine:orthophosphate ribosyltransferase (rxn01138), EC 2.4.2.1
   Phosphate + H+ + Adenosine ⇌ Adenine + Ribose 1-phosphate  (cytosol)

7. Deoxyadenosine:orthophosphate ribosyltransferase (rxn01859), EC 2.4.2.1, 2.4.2.4
   Phosphate + H+ + Deoxyadenosine ⇌ Adenine + deoxyribose-1-phosphate  (cytosol)

8. Deoxyguanosine:orthophosphate ribosyltransferase (rxn01446), EC 2.4.2.1, 2.4.2.4
   Phosphate + H+ + Deoxyguanosine ⇌ Guanine + deoxyribose-1-phosphate  (cytosol)

9. GMP:pyrophosphate phosphoribosyltransferase (rxn00915), EC 2.4.2.7, 2.4.2.8, 2.4.2.22
   PRPP + Guanine → PPi + GMP  (cytosol)

10. ATP:(d)GMP phosphotransferase (rxn00239), EC 2.7.4.8
   ATP + GMP ⇌ ADP + GDP  (cytosol)

11. NADH:guanosine-5'-phosphate oxidoreductase(deaminating) (rxn00837), EC 1.6.6.8, 1.7.1.7
   NADPH + 2 H+ + GMP → NADP + NH3 + IMP  (cytosol)

12. Inosine 5'-monophosphate phosphohydrolase (rxn00831), EC 3.1.3.5, 3.1.3.5
   H2O + IMP → Phosphate + H+ + Inosine  (cytosol)

13. inosine:orthophosphate ribosyltransferase (rxn01358), EC 2.4.2.1, 2.4.2.15
   Phosphate + H+ + Inosine ⇌ HYXN + Ribose 1-phosphate  (cytosol)

14. IMP:pyrophosphate phosphoribosyltransferase (rxn00836), EC 2.4.2.8
   PRPP + HYXN → PPi + IMP  (cytosol)

15. IMP 1,2-hydrolase (decyclizing) (rxn00832), EC 3.5.4.10
   H2O + IMP ⇌ FAICAR  (cytosol)

16. IMP:NAD+ oxidoreductase (rxn00834), EC 1.1.1.205
   H2O + NAD + IMP ⇌ NADH + H+ + XMP  (cytosol)

17. Xanthosine-5'-phosphate:ammonia ligase (AMP-forming) (rxn00916), EC 6.3.4.1, 6.3.5.2
   ATP + NH3 + XMP ⇌ PPi + AMP + H+ + GMP  (cytosol)

18. Guanosine 5'-monophosphate phosphohydrolase (rxn00913), EC 3.1.3.5, 3.1.3.5
   H2O + GMP → Phosphate + H+ + Guanosine  (cytosol)

19. guanosine:orthophosphate ribosyltransferase (rxn01548), EC 2.4.2.1, 2.4.2.15
   Phosphate + H+ + Guanosine ⇌ Guanine + Ribose 1-phosphate  (cytosol)

20. Xanthosine:orthophosphate ribosyltransferase (rxn01649), EC 2.4.2.1
   Phosphate + H+ + Xanthosine ⇌ XAN + Ribose 1-phosphate  (cytosol)

21. Xanthine:NAD+ oxidoreductase (rxn01297), EC 1.17.1.4, 1.1.1.204
   H2O + NAD + HYXN ⇌ NADH + H+ + XAN  (cytosol)

22. xanthine:NAD+ oxidoreductase (rxn01522), EC 1.17.1.4, 1.1.1.204
   H2O + NAD + XAN → NADH + H+ + Urate  (cytosol)

23. XMP:pyrophosphate phosphoribosyltransferase (rxn01544), EC 2.4.2.22, 2.4.2.8
   PRPP + XAN → PPi + XMP  (cytosol)

24. Xanthosine-5'-phosphate:L-glutamine amido-ligase (AMP-forming) (rxn00917), EC 6.3.5.2
   H2O + ATP + L-Glutamine + XMP → PPi + AMP + L-Glutamate + H+ + GMP  (cytosol)

25. Xanthosine 5'-phosphate phosphohydrolase (rxn01961), EC 3.1.3.5, 3.1.3.5
   H2O + XMP → Phosphate + H+ + Xanthosine  (cytosol)

26. IMP:L-aspartate ligase (GDP-forming) (rxn00838), EC 6.3.4.4
   GTP + L-Aspartate + IMP ⇌ Phosphate + GDP + 2 H+ + Adenylosuccinate  (cytosol)

27. N6-(1,2-Dicarboxyethyl)AMP AMP-lyase (rxn00800), EC 4.3.2.2
   Adenylosuccinate ⇌ AMP + Fumarate  (cytosol)

28. 1-(5'-Phosphoribosyl)-5-amino-4-(N-succinocarboxamide)-imidazole (rxn03136), EC 4.3.2.2
   SAICAR ⇌ Fumarate + AICAR  (cytosol)

29. 10-Formyltetrahydrofolate:5'-phosphoribosyl-5-amino-4- (rxn03137), EC 2.1.2.3
   10-Formyltetrahydrofolate + AICAR → Tetrahydrofolate + FAICAR  (cytosol)

30. Deoxyinosine:orthophosphate ribosyltransferase (rxn01985), EC 2.4.2.1, 2.4.2.4
   Phosphate + H+ + Deoxyinosine ⇌ HYXN + deoxyribose-1-phosphate  (cytosol)

31. Adenosine 5'-monophosphate phosphohydrolase (rxn00132), EC 3.1.3.5, 3.1.3.5
   H2O + AMP → Phosphate + H+ + Adenosine  (cytosol)

32. ATP:adenosine 5'-phosphotransferase (rxn00134), EC 2.7.1.20, 2.7.1.74
   ATP + Adenosine → ADP + AMP  (cytosol)

33. ATP:nucleoside-diphosphate phosphatransferase (rxn00237), EC 2.7.4.6
   ATP + GDP ⇌ ADP + GTP  (cytosol)

34. ATP:nucleoside-diphosphate phosphatransferase (rxn00238), EC 2.7.4.6
   ATP + NDP ⇌ ADP + NTP  (cytosol)

35. Guanosine 5'-triphosphate pyrophosphohydrolase (rxn00301), EC 3.6.1.8, 3.6.1.19
   H2O + GTP → PPi + GMP  (cytosol)

36. ATP:GTP 3'-pyrophosphotransferase (rxn00303), EC 2.7.6.5
   ATP + GTP → AMP + Guanosine 5'-triphosphate,3'-diphosphate  (cytosol)

37. Guanosine 3'-diphosphate 5'-triphosphate 5'-phosphohydrolase (rxn02449), EC 3.6.1.11, 3.6.1.40
   H2O + Guanosine 5'-triphosphate,3'-diphosphate → Phosphate + H+ + Guanosine 3',5'-bis(diphosphate)  (cytosol)

38. Guanosine-3',5'-bis(diphosphate) 3'-pyrophosphohydrolase (rxn00242), EC 3.1.7.2
   H2O + Guanosine 3',5'-bis(diphosphate) → PPi + GDP  (cytosol)

39. GTP:pyruvate O2-phosphotransferase (rxn00304), EC 2.7.1.40
   GDP + Phosphoenolpyruvate → Pyruvate + GTP  (cytosol)

40. GTP pyrophosphate-lyase (cyclizing) (rxn00307), EC 4.6.1.1, 4.6.1.2
   GTP → PPi + cGMP  (cytosol)

41. ATP:nucleoside-diphosphate phosphatransferase (rxn00515), EC 2.7.4.6
   ATP + IDP ⇌ ADP + ITP  (cytosol)

42. Inosine 5'-triphosphate pyrophosphohydrolase (rxn00514), EC 3.6.1.8, 3.6.1.19
   H2O + ITP → PPi + IMP  (cytosol)

43. ADPribose ribophosphohydrolase (rxn00775), EC 3.6.1.13
   H2O + ADPribose → AMP + ribose-5-phosphate  (cytosol)

44. 5-Phosphoribosylamine:pyrophosphate phosphoribosyltransferase (rxn00790), EC 2.4.2.14
   H2O + L-Glutamine + PRPP → PPi + L-Glutamate + 5-Phosphoribosylamine  (cytosol)

45. 5-Phospho-D-ribosylamine:glycine ligase (ADP-forming) (rxn02895), EC 6.3.4.13
   ATP + Glycine + 5-Phosphoribosylamine → ADP + Phosphate + H+ + GAR  (cytosol)

46. 10-Formyltetrahydrofolate:5'-phosphoribosylglycinamide (rxn03004), EC 2.1.2.2
   10-Formyltetrahydrofolate + GAR → H+ + Tetrahydrofolate + N-Formyl-GAR  (cytosol)

47. 5'-Phosphoribosylformylglycinamide:L-glutamine amido-ligase (rxn03084), EC 6.3.5.3
   H2O + ATP + L-Glutamine + N-Formyl-GAR → ADP + Phosphate + L-Glutamate + H+ + 5'-Phosphoribosylformylglycinamidine  (cytosol)

48. 2-(Formamido)-N1-(5-phosphoribosyl)acetamidine cyclo-ligase (rxn02937), EC 6.3.3.1
   ATP + 5'-Phosphoribosylformylglycinamidine ⇌ ADP + Phosphate + H+ + AIR  (cytosol)

49. XTP pyrophosphohydrolase (rxn01962), EC 3.6.1.19
   H2O + XTP → PPi + XMP  (cytosol)

50. ATP:nucleoside-diphosphate phosphatransferase (rxn02517), EC 2.7.4.6
   ATP + dIDP ⇌ ADP + dITP  (cytosol)

51. 2'-Deoxyinosine-5'-triphosphate pyrophosphohydrolase (rxn02518), EC 3.6.1.19
   H2O + dITP → PPi + dIMP  (cytosol)

52. 5-carboxyamino-1-(5-phospho-D-ribosyl)imidazole carboxymutase (rxn05115), EC 5.4.99.18
   5'-Phosphoribosyl-4-carboxy-5-aminoimidazole → H+ + 5-phosphoribosyl-5-carboxyaminoimidazole  (cytosol)

53. Ribonucleotide reductase: GDP (rxn05233), EC 1.17.4.1
   GDP + trdrd → H2O + dGDP + trdox  (cytosol)

54. ATP:nucleoside-diphosphate phosphatransferase (rxn01353), EC 2.7.4.6
   ATP + dGDP ⇌ ADP + dGTP  (cytosol)

55. 2'-Deoxyguanosine 5'-triphosphate pyrophosphohydrolase (rxn01351), EC 3.6.1.19
   H2O + dGTP → PPi + dGMP  (cytosol)

56. 2'-Deoxyguanosine 5'-monophosphate phosphohydrolase (rxn01445), EC 3.1.3.5, 3.1.3.5
   H2O + dGMP → Phosphate + H+ + Deoxyguanosine  (cytosol)

57. dGTP triphosphohydrolase (rxn01352), EC 3.1.5.1
   H+ + Deoxyguanosine + Triphosphate → H2O + dGTP  (cytosol)

58. ATP:(d)GMP phosphotransferase (rxn01509), EC 2.7.4.12, 2.7.4.8
   ATP + dGMP ⇌ ADP + dGDP  (cytosol)

59. dATP:pyruvate O2-phosphotransferase (rxn01354), EC 2.7.1.40
   Phosphoenolpyruvate + dGDP → Pyruvate + dGTP  (cytosol)

60. Ribonucleotide reductase: GTP (rxn05234), EC 1.17.4.2
   GTP + trdrd → H2O + dGTP + trdox  (cytosol)